Glycerophospholipid metabolism in Virgibacillus massiliensis Vm 5 (part 1 of 2)
Subsystem of AGORA2 Virgibacillus massiliensis Vm 5, a genome-scale metabolic model of Virgibacillus massiliensis Vm 5, version 2.01. It holds 171 reactions and 29 genes.

1. 14-methyl-hexa-decanoyl-ACP[acyl-carrier-protein] transferase (AIHPDCOATA), EC 2.3.1.180
   14-methyl-hexa-decanoyl-ACP + CoA <-> acyl carrier protein + fa12coa,Anteiso-C17:0 CoA Anteisoheptadecanoyl-CoA  (cytosol)
   Genes: BN990_RS11765

2. 2-methylbutanoyl-CoA[acyl-carrier-protein] transferase (2MBCOATA), EC 2.3.1.180
   2-methylbutanoyl-CoA(4-) + acyl carrier protein <-> 2-methylbutanoyl-ACP,2-methylbutyryl-ACP + CoA  (cytosol)
   Genes: BN990_RS11765

3. 12-methyl-tetra-decanoyl-ACP[acyl-carrier-protein] transferase (AIPDCOATA), EC 2.3.1.180
   12-methyl-tetra-decanoyl-ACP + CoA <-> acyl carrier protein + fa4coa,Anteiso-C15:0 CoA Anteisopentadecanoyl-CoA  (cytosol)
   Genes: BN990_RS11765

4. 2-methylpropionyl-CoA[acyl-carrier-protein] transferase (IBCOATA), EC 2.3.1.180
   acyl carrier protein + isobutyryl-CoA(4-) <-> 2-methylpropionyl-ACP,isobutyryl-ACP + CoA  (cytosol)
   Genes: BN990_RS11765

5. 14-methyl-pentadecanoyl-ACP[acyl-carrier-protein] transferase (IHDCOATA), EC 2.3.1.180
   14-methyl-pentadecanoyl-ACP + CoA <-> acyl carrier protein + fa6coa,Iso-C16:0 CoA Isohexadecanoyl-CoA  (cytosol)
   Genes: BN990_RS11765

6. 15-methyl-hexa-decanoyl-ACP[acyl-carrier-protein] transferase (IHPDCOATA), EC 2.3.1.180
   15-methyl-hexa-decanoyl-ACP + CoA <-> acyl carrier protein + fa11coa, Iso-C17:0 CoA Isoheptadecanoyl-CoA  (cytosol)
   Genes: BN990_RS11765

7. 13-methyl-tetra-decanoyl-ACP[acyl-carrier-protein] transferase (IPDCOATA), EC 2.3.1.180
   13-methyl-tetra-decanoyl-ACP + CoA <-> acyl carrier protein + fa3coa,Iso-C15:0 CoA Isopentadecanoyl-CoA  (cytosol)
   Genes: BN990_RS11765

8. 12-methyl-tridecanoyl-ACP[acyl-carrier-protein] transferase (ITDCOATA), EC 2.3.1.180
   12-methyl-tridecanoyl-ACP + CoA <-> acyl carrier protein + fa1coa,Iso-C14:0 CoA Isotetradecanoyl-CoA  (cytosol)
   Genes: BN990_RS11765

9. 3-methylbutanoyl-CoA[acyl-carrier-protein] transferase (IVCOATA), EC 2.3.1.180
   acyl carrier protein + Isovaleryl-CoA <-> 3-methylbutanoyl-ACP,isovaleryl-ACP + CoA  (cytosol)
   Genes: BN990_RS11765

10. hexadecanoyl-ACP[acyl-carrier-protein] transferase (PMTCOATA), EC 2.3.1.180
   CoA + Palmitoyl-ACP (n-C16:0ACP) <-> acyl carrier protein + Palmitoyl-CoA (n-C16:0CoA)  (cytosol)
   Genes: BN990_RS11765

11. stearyl-ACP[acyl-carrier-protein] transferase (STCOATA), EC 2.3.1.180
   CoA + Octadecanoyl-ACP (n-C18:0ACP) <-> acyl carrier protein + Stearoyl-CoA (n-C18:0CoA)  (cytosol)
   Genes: BN990_RS11765

12. tetradecanoyl-ACP[acyl-carrier-protein] transferase (TDCOATA), EC 2.3.1.180
   CoA + Myristoyl-ACP (n-C14:0ACP) <-> acyl carrier protein + Tetradecanoyl-CoA (n-C14:0CoA)  (cytosol)
   Genes: BN990_RS11765

13. myristoyl-1-acylglycerol-3-phosphate O-acyltransferase (ACOAAGPAT140), EC 2.3.1.51
   1-tetradecanoyl-sn-glycerol 3-phosphate + Tetradecanoyl-CoA (n-C14:0CoA) -> CoA + 1,2-ditetradecanoyl-sn-glycerol 3-phosphate  (cytosol)
   Genes: BN990_RS10015 or BN990_RS13505

14. CDP-diacylglycerol synthetase (n-C14:0) (DASYN140), EC 2.7.7.41
   CTP + H+ + 1,2-ditetradecanoyl-sn-glycerol 3-phosphate -> CDP-1,2-ditetradecanoylglycerol + Diphosphate  (cytosol)
   Genes: BN990_RS11430

15. Phosphatidylglycerol synthase (n-C14:0) (PGSA140), EC 2.7.8.5
   CDP-1,2-ditetradecanoylglycerol + Glycerol 3-phosphate -> CMP + H+ + Phosphatidylglycerophosphate (ditetradecanoyl, n-C14:0)  (cytosol)
   Genes: BN990_RS11250

16. phosphatidylglycerol phosphate phosphatase (n-C14:0) (PGPP140), EC 3.1.3.27
   H2O + Phosphatidylglycerophosphate (ditetradecanoyl, n-C14:0) -> Phosphatidylglycerol (ditetradecanoyl, n-C14:0) + phosphate  (cytosol)
   Genes: BN990_RS14435

17. myristoyl-cardiolipin synthase (CLPNS140), EC 2.7.8.-
   2 Phosphatidylglycerol (ditetradecanoyl, n-C14:0) <-> cardiolipin (tetratetradecanoyl, n-C14:0) + Glycerol  (cytosol)
   Genes: BN990_RS02375

18. palmitoyl-cardiolipin synthase (CLPNS160), EC 2.7.8.-
   2 Phosphatidylglycerol (dihexadecanoyl, n-C16:0) <-> cardiolipin (tetrahexadecanoyl, n-C16:0) + Glycerol  (cytosol)
   Genes: BN990_RS02375

19. stearoyl-cardiolipin synthase (CLPNS180), EC 2.7.8.-
   2 Phosphatidylglycerol (dioctadecanoyl, n-C18:0) <-> cardiolipin (tetraoctadecanoyl, n-C18:0) + Glycerol  (cytosol)
   Genes: BN990_RS02375

20. anteisopentadecanoyl-cardiolipin synthase (CLPNSAI15), EC 2.7.8.-
   2 Phosphatidylglycerol (12-methyl-tetradecanoyl, anteiso-C15) <-> cardiolipin (12-methyl-tetradecanoyl, anteiso-C15) + Glycerol  (cytosol)
   Genes: BN990_RS02375

21. anteisoheptadecanoyl-cardiolipin synthase (CLPNSAI17), EC 2.7.8.-
   2 Phosphatidylglycerol (14-methyl-hexadecanoyl, anteiso-C17) <-> cardiolipin (14-methyl-hexadecanoyl, anteiso-C17) + Glycerol  (cytosol)
   Genes: BN990_RS02375

22. isotetradecanoyl-cardiolipin synthase (CLPNSI14), EC 2.7.8.-
   2 Phosphatidylglycerol (12-methyltridecanoyl, iso-C14) <-> cardiolipin (12-methyl-tridecanoyl, iso-C14) + Glycerol  (cytosol)
   Genes: BN990_RS02375

23. isopentadecanoyl-cardiolipin synthase (CLPNSI15), EC 2.7.8.-
   2 Phosphatidylglycerol (13-methyltetradecanoyl, iso-C15) <-> cardiolipin (13-methyl-tetradecanoyl, iso-C15) + Glycerol  (cytosol)
   Genes: BN990_RS02375

24. isohexadecanoyl-cardiolipin synthase (CLPNSI16), EC 2.7.8.-
   2 Phosphatidylglycerol (14-methylpentadecanoyl, iso-C16) <-> cardiolipin (14-methyl-pentadecanoyl, iso-C16) + Glycerol  (cytosol)
   Genes: BN990_RS02375

25. isoheptadecanoyl-cardiolipin synthase (CLPNSI17), EC 2.7.8.-
   2 Phosphatidylglycerol (15-methyl-hexadecanoyl, iso-C17) <-> cardiolipin (15-methyl-hexadecanoyl, iso-C17) + Glycerol  (cytosol)
   Genes: BN990_RS02375

26. Glycerol dehydrogenase (GLYCDx), EC 1.1.1.6
   Glycerol + NAD+ -> glycerone + H+ + NADH  (cytosol)
   Genes: BN990_RS04770

27. dihydroxyacetone kinase (DHAK), EC 2.7.1.29
   ATP + glycerone -> ADP + Dihydroxyacetone phosphate + H+  (cytosol)
   Genes: BN990_RS05645 or BN990_RS05640

28. Alkaline Phosphatase (ALKP), EC 3.1.3.1
   Dihydroxyacetone phosphate + H2O -> glycerone + phosphate  (cytosol)
   Genes: BN990_RS13090 or BN990_RS04910 or BN990_RS10755

29. Glycerol-3-Phosphate Dehydrogenase (NAD) (G3PD1), EC 1.1.1.94
   Glycerol 3-phosphate + NAD+ <-> Dihydroxyacetone phosphate + H+ + NADH  (cytosol)
   Genes: BN990_RS10045

30. Glycerol Kinase (GLYK), EC 2.7.1.30
   ATP + Glycerol -> ADP + Glycerol 3-phosphate + H+  (cytosol)
   Genes: BN990_RS06370 or BN990_RS05560

31. glycerol-3-phosphate acyltransferase (C12:0) (G3PAT120), EC 2.3.1.15
   Dodecanoyl-ACP (n-C12:0ACP) + Glycerol 3-phosphate -> 1-acyl-sn-glycerol 3-phosphate(2-) + acyl carrier protein  (cytosol)
   Genes: BN990_RS10550 and BN990_RS11770

32. 1-tetradecanoyl-sn-glycerol 3-phosphate O-acyltransferase (n-C12:0) (AGPAT120), EC 2.3.1.51
   1-acyl-sn-glycerol 3-phosphate(2-) + Dodecanoyl-ACP (n-C12:0ACP) -> acyl carrier protein + 1,2-didodecanoyl-sn-glycerol 3-phosphate  (cytosol)
   Genes: BN990_RS10015 or BN990_RS13505

33. CDP-diacylglycerol synthetase (n-C12:0) (DASYN120), EC 2.7.7.41
   CTP + H+ + 1,2-didodecanoyl-sn-glycerol 3-phosphate -> CDP-1,2-didodecanoylglycerol + Diphosphate  (cytosol)
   Genes: BN990_RS11430

34. Phosphatidylglycerol synthase (n-C12:0) (PGSA120), EC 2.7.8.5
   CDP-1,2-didodecanoylglycerol + Glycerol 3-phosphate -> CMP + H+ + Phosphatidylglycerophosphate (didodecanoyl, n-C12:0)  (cytosol)
   Genes: BN990_RS11250

35. phosphatidylglycerol phosphate phosphatase (n-C14:0) (PGPP120), EC 3.1.3.27
   H2O + Phosphatidylglycerophosphate (didodecanoyl, n-C12:0) -> Phosphatidylglycerol (didodecanoyl, n-C12:0) + phosphate  (cytosol)
   Genes: BN990_RS14435

36. Lysophospholipase L1 (2-acylglycerophosphotidate, n-C12:0) (LPLIPAL1A120), EC 3.1.1.5
   1-acyl-sn-glycerol 3-phosphate(2-) + H2O -> laurate + Glycerol 3-phosphate + H+  (cytosol)
   Genes: BN990_RS06660

37. glycerol-3-phosphate acyltransferase (C14:0) (G3PAT140), EC 2.3.1.15
   Glycerol 3-phosphate + Myristoyl-ACP (n-C14:0ACP) -> 1-tetradecanoyl-sn-glycerol 3-phosphate + acyl carrier protein  (cytosol)
   Genes: BN990_RS11770 and BN990_RS10550

38. 1-tetradecanoyl-sn-glycerol 3-phosphate O-acyltransferase (n-C14:0) (AGPAT140), EC 2.3.1.51
   1-tetradecanoyl-sn-glycerol 3-phosphate + Myristoyl-ACP (n-C14:0ACP) -> acyl carrier protein + 1,2-ditetradecanoyl-sn-glycerol 3-phosphate  (cytosol)
   Genes: BN990_RS13505 or BN990_RS10015

39. Lysophospholipase L1 (2-acylglycerophosphotidate, n-C14:0) (LPLIPAL1A140), EC 3.1.1.5
   1-tetradecanoyl-sn-glycerol 3-phosphate + H2O -> Glycerol 3-phosphate + H+ + tetradecanoate (n-C14:0)  (cytosol)
   Genes: BN990_RS06660

40. glycerol-3-phosphate acyltransferase (C14:1) (G3PAT141), EC 2.3.1.15
   Glycerol 3-phosphate + cis-tetradec-7-enoyl-[acyl-carrier protein] (n-C14:1) -> 1-tetradec-7-enoyl-sn-glycerol 3-phosphate + acyl carrier protein  (cytosol)
   Genes: BN990_RS11770 and BN990_RS10550

41. 1-tetradec-7-enoyl-sn-glycerol 3-phosphate O-acyltransferase (n-C14:1) (AGPAT141), EC 2.3.1.51
   1-tetradec-7-enoyl-sn-glycerol 3-phosphate + cis-tetradec-7-enoyl-[acyl-carrier protein] (n-C14:1) -> acyl carrier protein + 1,2-ditetradec-7-enoyl-sn-glycerol 3-phosphate  (cytosol)
   Genes: BN990_RS13505 or BN990_RS10015

42. CDP-diacylglycerol synthetase (n-C14:1) (DASYN141), EC 2.7.7.41
   CTP + H+ + 1,2-ditetradec-7-enoyl-sn-glycerol 3-phosphate -> CDP-1,2-ditetradec-7-enoylglycerol + Diphosphate  (cytosol)
   Genes: BN990_RS11430

43. Phosphatidylglycerol synthase (n-C14:1) (PGSA141), EC 2.7.8.5
   CDP-1,2-ditetradec-7-enoylglycerol + Glycerol 3-phosphate -> CMP + H+ + Phosphatidylglycerophosphate (ditetradec-7-enoyl, n-C14:1)  (cytosol)
   Genes: BN990_RS11250

44. phosphatidylglycerol phosphate phosphatase (n-C14:1) (PGPP141), EC 3.1.3.27
   H2O + Phosphatidylglycerophosphate (ditetradec-7-enoyl, n-C14:1) -> Phosphatidylglycerol (ditetradec-7-enoyl, n-C14:1) + phosphate  (cytosol)
   Genes: BN990_RS14435

45. Lysophospholipase L1 (2-acylglycerophosphotidate, n-C14:1) (LPLIPAL1A141), EC 3.1.1.5
   1-tetradec-7-enoyl-sn-glycerol 3-phosphate + H2O -> Glycerol 3-phosphate + H+ + tetradecenoate (n-C14:1)  (cytosol)
   Genes: BN990_RS06660

46. glycerol-3-phosphate acyltransferase (C16:0) (G3PAT160), EC 2.3.1.15
   Glycerol 3-phosphate + Palmitoyl-ACP (n-C16:0ACP) -> 1-hexadecanoyl-sn-glycerol 3-phosphate + acyl carrier protein  (cytosol)
   Genes: BN990_RS11770 and BN990_RS10550

47. palmitoyl-1-acylglycerol-3-phosphate O-acyltransferase (ACOAAGPAT160), EC 2.3.1.51
   1-hexadecanoyl-sn-glycerol 3-phosphate + Palmitoyl-CoA (n-C16:0CoA) -> CoA + 1,2-dihexadecanoyl-sn-glycerol 3-phosphate  (cytosol)
   Genes: BN990_RS13505 or BN990_RS10015

48. CDP-diacylglycerol synthetase (n-C16:0) (DASYN160), EC 2.7.7.41
   CTP + H+ + 1,2-dihexadecanoyl-sn-glycerol 3-phosphate -> CDP-1,2-dihexadecanoylglycerol + Diphosphate  (cytosol)
   Genes: BN990_RS11430

49. Phosphatidylglycerol synthase (n-C16:0) (PGSA160), EC 2.7.8.5
   CDP-1,2-dihexadecanoylglycerol + Glycerol 3-phosphate -> CMP + H+ + Phosphatidylglycerophosphate (dihexadecanoyl, n-C16:0)  (cytosol)
   Genes: BN990_RS11250

50. phosphatidylglycerol phosphate phosphatase (n-C16:0) (PGPP160), EC 3.1.3.27
   H2O + Phosphatidylglycerophosphate (dihexadecanoyl, n-C16:0) -> Phosphatidylglycerol (dihexadecanoyl, n-C16:0) + phosphate  (cytosol)
   Genes: BN990_RS14435

51. 1-hexadecanoyl-sn-glycerol 3-phosphate O-acyltransferase (n-C16:0) (AGPAT160), EC 2.3.1.51
   1-hexadecanoyl-sn-glycerol 3-phosphate + Palmitoyl-ACP (n-C16:0ACP) -> acyl carrier protein + 1,2-dihexadecanoyl-sn-glycerol 3-phosphate  (cytosol)
   Genes: BN990_RS10015 or BN990_RS13505

52. Lysophospholipase L1 (2-acylglycerophosphotidate, n-C16:0) (LPLIPAL1A160), EC 3.1.1.5
   1-hexadecanoyl-sn-glycerol 3-phosphate + H2O -> Glycerol 3-phosphate + H+ + Hexadecanoate (n-C16:0)  (cytosol)
   Genes: BN990_RS06660

53. glycerol-3-phosphate acyltransferase (C16:1) (G3PAT161), EC 2.3.1.15
   Glycerol 3-phosphate + cis-hexadec-9-enoyl-[acyl-carrier protein] (n-C16:1) -> 1-hexadec-9-enoyl-sn-glycerol 3-phosphate + acyl carrier protein  (cytosol)
   Genes: BN990_RS11770 and BN990_RS10550

54. 1-hexadec-7-enoyl-sn-glycerol 3-phosphate O-acyltransferase (n-C16:1) (AGPAT161), EC 2.3.1.51
   1-hexadec-9-enoyl-sn-glycerol 3-phosphate + cis-hexadec-9-enoyl-[acyl-carrier protein] (n-C16:1) -> acyl carrier protein + 1,2-dihexadec-9-enoyl-sn-glycerol 3-phosphate  (cytosol)
   Genes: BN990_RS10015 or BN990_RS13505

55. CDP-diacylglycerol synthetase (n-C16:1) (DASYN161), EC 2.7.7.41
   CTP + H+ + 1,2-dihexadec-9-enoyl-sn-glycerol 3-phosphate -> CDP-1,2-dihexadec-9-enoylglycerol + Diphosphate  (cytosol)
   Genes: BN990_RS11430

56. Phosphatidylglycerol synthase (n-C16:1) (PGSA161), EC 2.7.8.5
   CDP-1,2-dihexadec-9-enoylglycerol + Glycerol 3-phosphate -> CMP + H+ + Phosphatidylglycerophosphate (dihexadec-9-enoyl, n-C16:1)  (cytosol)
   Genes: BN990_RS11250

57. phosphatidylglycerol phosphate phosphatase (n-C16:1) (PGPP161), EC 3.1.3.27
   H2O + Phosphatidylglycerophosphate (dihexadec-9-enoyl, n-C16:1) -> Phosphatidylglycerol (dihexadec-9-enoyl, n-C16:1) + phosphate  (cytosol)
   Genes: BN990_RS14435

58. Lysophospholipase L1 (2-acylglycerophosphotidate, n-C16:1) (LPLIPAL1A161), EC 3.1.1.5
   1-hexadec-9-enoyl-sn-glycerol 3-phosphate + H2O -> Glycerol 3-phosphate + H+ + Hexadecenoate (n-C16:1)  (cytosol)
   Genes: BN990_RS06660

59. glycerol-3-phosphate acyltransferase (C18:0) (G3PAT180), EC 2.3.1.15
   Glycerol 3-phosphate + Octadecanoyl-ACP (n-C18:0ACP) -> 1-octadecanoyl-sn-glycerol 3-phosphate + acyl carrier protein  (cytosol)
   Genes: BN990_RS10550 and BN990_RS11770

60. stearoyl-1-acylglycerol-3-phosphate O-acyltransferase (ACOAAGPAT180), EC 2.3.1.51
   1-octadecanoyl-sn-glycerol 3-phosphate + Stearoyl-CoA (n-C18:0CoA) -> CoA + 1,2-dioctadecanoyl-sn-glycerol 3-phosphate  (cytosol)
   Genes: BN990_RS10015 or BN990_RS13505

61. CDP-diacylglycerol synthetase (n-C18:0) (DASYN180), EC 2.7.7.41
   CTP + H+ + 1,2-dioctadecanoyl-sn-glycerol 3-phosphate -> CDP-1,2-dioctadecanoylglycerol + Diphosphate  (cytosol)
   Genes: BN990_RS11430

62. Phosphatidylglycerol synthase (n-C18:0) (PGSA180), EC 2.7.8.5
   CDP-1,2-dioctadecanoylglycerol + Glycerol 3-phosphate -> CMP + H+ + Phosphatidylglycerophosphate (dioctadecanoyl, n-C18:0)  (cytosol)
   Genes: BN990_RS11250

63. phosphatidylglycerol phosphate phosphatase (n-C18:0) (PGPP180), EC 3.1.3.27
   H2O + Phosphatidylglycerophosphate (dioctadecanoyl, n-C18:0) -> Phosphatidylglycerol (dioctadecanoyl, n-C18:0) + phosphate  (cytosol)
   Genes: BN990_RS14435

64. Phosphatidylserine syntase (n-C18:0) (PSSA180), EC 2.7.8.8
   CDP-1,2-dioctadecanoylglycerol + L-serine -> CMP + H+ + phosphatidylserine (dioctadecanoyl, n-C18:0)  (cytosol)

65. Phosphatidylserine decarboxylase (n-C18:0) (PSD180), EC 4.1.1.65
   H+ + phosphatidylserine (dioctadecanoyl, n-C18:0) -> CO2 + phosphatidylethanolamine (dioctadecanoyl, n-C18:0)  (cytosol)

66. 1-octadecanoyl-sn-glycerol 3-phosphate O-acyltransferase (n-C18:0) (AGPAT180), EC 2.3.1.51
   1-octadecanoyl-sn-glycerol 3-phosphate + Octadecanoyl-ACP (n-C18:0ACP) -> acyl carrier protein + 1,2-dioctadecanoyl-sn-glycerol 3-phosphate  (cytosol)
   Genes: BN990_RS10015 or BN990_RS13505

67. Lysophospholipase L1 (2-acylglycerophosphotidate, n-C18:0) (LPLIPAL1A180), EC 3.1.1.5
   1-octadecanoyl-sn-glycerol 3-phosphate + H2O -> Glycerol 3-phosphate + H+ + octadecanoate (n-C18:0)  (cytosol)
   Genes: BN990_RS06660

68. glycerol-3-phosphate acyltransferase (C18:1) (G3PAT181), EC 2.3.1.15
   Glycerol 3-phosphate + cis-octadec-11-enoyl-[acyl-carrier protein] (n-C18:1) -> 1-octadec-11-enoyl-sn-glycerol 3-phosphate + acyl carrier protein  (cytosol)
   Genes: BN990_RS11770 and BN990_RS10550

69. 1-octadec-7-enoyl-sn-glycerol 3-phosphate O-acyltransferase (n-C18:1) (AGPAT181), EC 2.3.1.51
   1-octadec-11-enoyl-sn-glycerol 3-phosphate + cis-octadec-11-enoyl-[acyl-carrier protein] (n-C18:1) -> acyl carrier protein + 1,2-dioctadec-11-enoyl-sn-glycerol 3-phosphate  (cytosol)
   Genes: BN990_RS10015 or BN990_RS13505

70. CDP-diacylglycerol synthetase (n-C18:1) (DASYN181), EC 2.7.7.41
   CTP + H+ + 1,2-dioctadec-11-enoyl-sn-glycerol 3-phosphate -> CDP-1,2-dioctadec-11-enoylglycerol + Diphosphate  (cytosol)
   Genes: BN990_RS11430

71. Phosphatidylglycerol synthase (n-C18:1) (PGSA181), EC 2.7.8.5
   CDP-1,2-dioctadec-11-enoylglycerol + Glycerol 3-phosphate -> CMP + H+ + Phosphatidylglycerophosphate (dioctadec-11-enoyl, n-C18:1)  (cytosol)
   Genes: BN990_RS11250

72. phosphatidylglycerol phosphate phosphatase (n-C18:1) (PGPP181), EC 3.1.3.27
   H2O + Phosphatidylglycerophosphate (dioctadec-11-enoyl, n-C18:1) -> Phosphatidylglycerol (dioctadec-11-enoyl, n-C18:1) + phosphate  (cytosol)
   Genes: BN990_RS14435

73. Lysophospholipase L1 (2-acylglycerophosphotidate, n-C18:1) (LPLIPAL1A181), EC 3.1.1.5
   1-octadec-11-enoyl-sn-glycerol 3-phosphate + H2O -> Glycerol 3-phosphate + H+ + octadecenoate (n-C18:1)  (cytosol)
   Genes: BN990_RS06660

74. anteisopentadecanoyl-glycerol-3-phosphate O-acyltransferase (G3PATAI15), EC 2.3.1.15
   fa4coa,Anteiso-C15:0 CoA Anteisopentadecanoyl-CoA + Glycerol 3-phosphate + H+ -> 1-anteisopentadecanoyl-sn-glycerol 3-phosphate (12-methyl-tetradecanoyl, anteiso-C15) + CoA  (cytosol)
   Genes: BN990_RS10550 and BN990_RS11770

75. anteisopentadecanoyl-1-acylglycerol-3-phosphate O-acyltransferase (ACOAAGPATAI15), EC 2.3.1.51
   1-anteisopentadecanoyl-sn-glycerol 3-phosphate (12-methyl-tetradecanoyl, anteiso-C15) + fa4coa,Anteiso-C15:0 CoA Anteisopentadecanoyl-CoA -> CoA + H+ + 1,2-dianteisopentadecanoyl-sn-glycerol 3-phosphate (12-methyl-tetradecanoyl, anteiso-C15)  (cytosol)
   Genes: BN990_RS13505 or BN990_RS10015

76. anteisopentadecanoyl-phosphatidate cytidylyltransferase (DASYNAI15), EC 2.7.7.41
   CTP + H+ + 1,2-dianteisopentadecanoyl-sn-glycerol 3-phosphate (12-methyl-tetradecanoyl, anteiso-C15) -> CDP-1,2-dianteisopentadecanoylglycerol (12-methyl-tetradecanoyl, anteiso-C15) + Diphosphate  (cytosol)
   Genes: BN990_RS11430

77. anteisopentadecanoyl-CDPdiacylglycerolsn-glycerol-3-phosphate 3-phosphatidyltransferase (PGSAAI15), EC 2.7.8.5
   CDP-1,2-dianteisopentadecanoylglycerol (12-methyl-tetradecanoyl, anteiso-C15) + Glycerol 3-phosphate -> CMP + H+ + Phosphatidylglycerophosphate (12-methyl-tetradecanoyl, anteiso-C15)  (cytosol)
   Genes: BN990_RS11250

78. anteisopentadecanoyl-Phosphatidylglycerophosphate phosphohydrolase (PGPPAI15), EC 3.1.3.27
   H2O + Phosphatidylglycerophosphate (12-methyl-tetradecanoyl, anteiso-C15) -> Phosphatidylglycerol (12-methyl-tetradecanoyl, anteiso-C15) + phosphate  (cytosol)
   Genes: BN990_RS14435

79. anteisoheptadecanoyl-glycerol-3-phosphate O-acyltransferase (G3PATAI17), EC 2.3.1.15
   fa12coa,Anteiso-C17:0 CoA Anteisoheptadecanoyl-CoA + Glycerol 3-phosphate -> 1-anteisoheptadecanoyl-sn-glycerol 3-phosphate (14-methyl-hexadecanoyl, anteiso-C17) + CoA  (cytosol)
   Genes: BN990_RS11770 and BN990_RS10550

80. anteisoheptadecanoyl-1-acylglycerol-3-phosphate O-acyltransferase (ACOAAGPATAI17), EC 2.3.1.51
   1-anteisoheptadecanoyl-sn-glycerol 3-phosphate (14-methyl-hexadecanoyl, anteiso-C17) + fa12coa,Anteiso-C17:0 CoA Anteisoheptadecanoyl-CoA -> CoA + 1,2-dianteisoheptadecanoyl-sn-glycerol 3-phosphate (14-methyl-hexadecanoyl, anteiso-C17)  (cytosol)
   Genes: BN990_RS13505 or BN990_RS10015

81. anteisoheptadecanoyl-phosphatidate cytidylyltransferase (DASYNAI17), EC 2.7.7.41
   CTP + H+ + 1,2-dianteisoheptadecanoyl-sn-glycerol 3-phosphate (14-methyl-hexadecanoyl, anteiso-C17) -> CDP-1,2-dianteisoheptadecanoylglycerol (14-methyl-hexadecanoyl, anteiso-C17) + Diphosphate  (cytosol)
   Genes: BN990_RS11430

82. anteisoheptadecanoyl-CDPdiacylglycerolsn-glycerol-3-phosphate 3-phosphatidyltransferase (PGSAAI17), EC 2.7.8.5
   CDP-1,2-dianteisoheptadecanoylglycerol (14-methyl-hexadecanoyl, anteiso-C17) + Glycerol 3-phosphate -> CMP + H+ + Phosphatidylglycerophosphate (14-methyl-hexadecanoyl, anteiso-C17)  (cytosol)
   Genes: BN990_RS11250

83. anteisoheptadecanoyl-Phosphatidylglycerophosphate phosphohydrolase (PGPPAI17), EC 3.1.3.27
   H2O + Phosphatidylglycerophosphate (14-methyl-hexadecanoyl, anteiso-C17) -> Phosphatidylglycerol (14-methyl-hexadecanoyl, anteiso-C17) + phosphate  (cytosol)
   Genes: BN990_RS14435

84. anteisoheptadecanoyl-CDPdiacylglycerol-serine O-phosphatidyltransferase (PSSAAI17), EC 2.7.8.8
   CDP-1,2-dianteisoheptadecanoylglycerol (14-methyl-hexadecanoyl, anteiso-C17) + L-serine -> CMP + H+ + Phosphatidylserine (14-methyl-hexadecanoyl, anteiso-C17)  (cytosol)

85. anteisoheptadecanoyl-phosphatidylserine decarboxylase (PSDAI17), EC 4.1.1.65
   H+ + Phosphatidylserine (14-methyl-hexadecanoyl, anteiso-C17) -> CO2 + Phosphatidylethanolamine (14-methyl-hexadecanoyl, anteiso-C17)  (cytosol)

86. anteisoheptadecanoyl-phosphatidic acid phosphatase (PAAI17P), EC 3.1.3.4
   H2O + 1,2-dianteisoheptadecanoyl-sn-glycerol 3-phosphate (14-methyl-hexadecanoyl, anteiso-C17) -> 1,2-Dianteisoheptadecanoyl-sn-glycerol + phosphate  (cytosol)

87. anteisoheptadecanoyl-UDP-glucosyltransferase (monoglucosyl) (AIHDUDPMG)
   1,2-Dianteisoheptadecanoyl-sn-glycerol + UDPglucose <-> H+ + Monoglucosyl-1,2 dianteisoheptadecanoylglycerol + UDP  (cytosol)
   Genes: BN990_RS06300

88. anteisoheptadecanoyl-UDP-glucosyltransferase (diglucosyl) (AIHDUPDG)
   Monoglucosyl-1,2 dianteisoheptadecanoylglycerol + UDPglucose <-> Diglucosyl-1,2 dianteisoheptadecanoylglycerol + H+ + UDP  (cytosol)
   Genes: BN990_RS06300